Cytoskeleton organisation > microfilament network > actin polymerisation > profilin actin nucleation protein
Fragaria vesca, MapMan bin assignment (PLAZA 5.0)

Identifier: 20.2.2.3
Parent bin: Cytoskeleton organisation > microfilament network > actin polymerisation

Genes assigned to this bin (7):
- FvH4_1g06461
- FvH4_1g06470
- FvH4_2g26231
- FvH4_2g35200
- FvH4_5g38180
- FvH4_6g32550
- FvH4_6g33211
